IMP biosynthesis via de novo pathway in Amycolatopsis thailandensis

Class: Purine metabolism. Proteins placed by automatic annotation (unreviewed entries).

Sub-pathway: IMP from 5-formamido-1-(5-phospho-D-ribosyl)imidazole-4-carboxamide
Step 1 of 1: IMP cyclohydrolase (EC 3.5.4.10); phosphoribosylaminoimidazolecarboxamide formyltransferase (EC 2.1.2.3). Genes: purH (CFP71_18785, A0A229S7E3)
  IMP + H2O = 5-formamido-1-(5-phospho-D-ribosyl)imidazole-4-carboxamide [RHEA:18445]
  (6R)-10-formyltetrahydrofolate + 5-amino-1-(5-phospho-beta-D-ribosyl)imidazole-4-carboxamide = 5-formamido-1-(5-phospho-D-ribosyl)imidazole-4-carboxamide + (6S)-5,6,7,8-tetrahydrofolate [RHEA:22192]

Sub-pathway: N(1)-(5-phospho-D-ribosyl)glycinamide from 5-phospho-alpha-D-ribose 1-diphosphate
Step 1 of 2: amidophosphoribosyltransferase (EC 2.4.2.14). Genes: purF (CFP71_37285, A0A229RHM0)
  5-phospho-beta-D-ribosylamine + L-glutamate + diphosphate = 5-phospho-alpha-D-ribose 1-diphosphate + L-glutamine + H2O [RHEA:14905]
Step 2 of 2: phosphoribosylamine--glycine ligase (EC 6.3.4.13). Genes: purD (CFP71_03870, A0A229SGY8)
  5-phospho-beta-D-ribosylamine + glycine + ATP = N(1)-(5-phospho-beta-D-ribosyl)glycinamide + ADP + phosphate + H(+) [RHEA:17453]

Sub-pathway: N(2)-formyl-N(1)-(5-phospho-D-ribosyl)glycinamide from N(1)-(5-phospho-D-ribosyl)glycinamide (10-formyl THF route)
Step 1 of 1: phosphoribosylglycinamide formyltransferase 1 (EC 2.1.2.2). Genes: purN (CFP71_18780, A0A229S7Z7)
  N(1)-(5-phospho-beta-D-ribosyl)glycinamide + (6R)-10-formyltetrahydrofolate = N(2)-formyl-N(1)-(5-phospho-beta-D-ribosyl)glycinamide + (6S)-5,6,7,8-tetrahydrofolate + H(+) [RHEA:15053]

Sub-pathway: 5-amino-1-(5-phospho-D-ribosyl)imidazole from N(2)-formyl-N(1)-(5-phospho-D-ribosyl)glycinamide
Step 1 of 2: phosphoribosylformylglycinamidine synthase (EC 6.3.5.3). Genes: purS (CFP71_01000, A0A229SIV2), purL (CFP71_01020, A0A229SJ84)
  N(2)-formyl-N(1)-(5-phospho-beta-D-ribosyl)glycinamide + L-glutamine + ATP + H2O = 2-formamido-N(1)-(5-O-phospho-beta-D-ribosyl)acetamidine + L-glutamate + ADP + phosphate + H(+) [RHEA:17129]
Step 1 of 2: phosphoribosylformylglycinamidine synthase (EC 6.3.5.3); glutaminase (EC 3.5.1.2). Genes: purQ (CFP71_01005, A0A229SIW1)
  N(2)-formyl-N(1)-(5-phospho-beta-D-ribosyl)glycinamide + L-glutamine + ATP + H2O = 2-formamido-N(1)-(5-O-phospho-beta-D-ribosyl)acetamidine + L-glutamate + ADP + phosphate + H(+) [RHEA:17129]
  L-glutamine + H2O = L-glutamate + NH4(+) [RHEA:15889]
Step 2 of 2: phosphoribosylformylglycinamidine cyclo-ligase (EC 6.3.3.1). Genes: purM (CFP71_37290, A0A229RHN0)
  2-formamido-N(1)-(5-O-phospho-beta-D-ribosyl)acetamidine + ATP = 5-amino-1-(5-phospho-beta-D-ribosyl)imidazole + ADP + phosphate + H(+) [RHEA:23032]

Sub-pathway: 5-amino-1-(5-phospho-D-ribosyl)imidazole-4-carboxylate from 5-amino-1-(5-phospho-D-ribosyl)imidazole (N5-CAIR route)
Step 1 of 2: 5-(carboxyamino)imidazole ribonucleotide synthase (EC 6.3.4.18). Genes: purK (CFP71_17175, A0A229S918)
  5-amino-1-(5-phospho-beta-D-ribosyl)imidazole + hydrogencarbonate + ATP = 5-carboxyamino-1-(5-phospho-D-ribosyl)imidazole + ADP + phosphate + 2 H(+) [RHEA:19317]
Step 2 of 2: 5-(carboxyamino)imidazole ribonucleotide mutase (EC 5.4.99.18). Genes: purE (CFP71_17170, A0A229S9K8)
  5-carboxyamino-1-(5-phospho-D-ribosyl)imidazole + H(+) = 5-amino-1-(5-phospho-D-ribosyl)imidazole-4-carboxylate [RHEA:13193]

Sub-pathway: 5-amino-1-(5-phospho-D-ribosyl)imidazole-4-carboxamide from 5-amino-1-(5-phospho-D-ribosyl)imidazole-4-carboxylate
Step 1 of 2: phosphoribosylaminoimidazolesuccinocarboxamide synthase (EC 6.3.2.6). Genes: purC (CFP71_37895, A0A229RGV4), CFP71_28005 (A0A229RUB1), purC (CFP71_03750, A0A229SGV4)
  5-amino-1-(5-phospho-D-ribosyl)imidazole-4-carboxylate + L-aspartate + ATP = (2S)-2-[5-amino-1-(5-phospho-beta-D-ribosyl)imidazole-4-carboxamido]succinate + ADP + phosphate + 2 H(+) [RHEA:22628]
Step 2 of 2: adenylosuccinate lyase (EC 4.3.2.2). Genes: CFP71_03790 (A0A229SGX3)
  (2S)-2-[5-amino-1-(5-phospho-beta-D-ribosyl)imidazole-4-carboxamido]succinate = 5-amino-1-(5-phospho-beta-D-ribosyl)imidazole-4-carboxamide + fumarate [RHEA:23920]
  N(6)-(1,2-dicarboxyethyl)-AMP = fumarate + AMP [RHEA:16853]

Sub-pathway: formate from 10-formyl-5,6,7,8-tetrahydrofolate
Step 1 of 1: formyltetrahydrofolate deformylase (EC 3.5.1.10). Genes: purU (CFP71_33355, A0A229RNE5)
  (6R)-10-formyltetrahydrofolate + H2O = (6S)-5,6,7,8-tetrahydrofolate + formate + H(+) [RHEA:19833]
